MapMan bin: External stimuli response > pathogen > pattern-triggered immunity (PTI) network > bacterial elicitor response > protein kinase (BSK1)
Species: Lactuca sativa
Database: MapMan bin assignment (PLAZA 5.0)
Identifier: 26.9.1.1.2
Parent bin: External stimuli response > pathogen > pattern-triggered immunity (PTI) network > bacterial elicitor response

Genes assigned to this bin (2):
- Lsat_1_v5_gn_2_6000
- Lsat_1_v5_gn_8_121961
